MapMan bin: Chromatin organisation > post-translational histone modification > histone methylation > lysine methylation > class-VI histone methyltransferase (SMYD)
Species: Spirodela polyrhiza
Database: MapMan bin assignment (MapMan store resource 545)
Identifier: 12.3.1.1.7
Parent bin: Chromatin organisation > post-translational histone modification > histone methylation > lysine methylation

Genes assigned to this bin (5):
- spipo7g0012700
- spipo20g0037500
- spipo7g0068900
- spipo15g0025400
- spipo2g0062900
